MapMan bin: Protein modification > cysteine disulfide formation > endoplasmic reticulum > protein disulfide isomerase (PDI-L)
Species: Calamus simplicifolius
Database: MapMan bin assignment (PLAZA 5.0)
Identifier: 18.12.1.4
Parent bin: Protein modification > cysteine disulfide formation > endoplasmic reticulum

Genes assigned to this bin (6):
CALSI_Maker00050591, CALSI_Maker00039559, CALSI_Maker00022160, CALSI_Maker00050451, CALSI_Maker00004300, CALSI_Maker00013628
